Organism: Nitrospira lenta. Proteins placed by automatic annotation (unreviewed entries).

Sub-pathway: protein N(6)-(lipoyl)lysine from octanoyl-[acyl-carrier-protein]
Step 1 of 2: lipoyl(octanoyl) transferase (EC 2.3.1.181). Genes: lipB (NITLEN_10983, A0A330L3N5)
  octanoyl-[ACP] + L-lysyl-[protein] = N(6)-octanoyl-L-lysyl-[protein] + holo-[ACP] + H(+) [RHEA:17665]
Step 2 of 2: lipoyl synthase (EC 2.8.1.8). Genes: lipA (NITLEN_60080, A0A330LBI5)
  [[Fe-S] cluster scaffold protein carrying a second [4Fe-4S](2+) cluster] + N(6)-octanoyl-L-lysyl-[protein] + 2 oxidized [2Fe-2S]-[ferredoxin] + 2 S-adenosyl-L-methionine + 4 H(+) = [[Fe-S] cluster scaffold protein] + N(6)-[(R)-dihydrolipoyl]-L-lysyl-[protein] + 4 Fe(3+) + 2 hydrogen sulfide + 2 5'-deoxyadenosine + 2 L-methionine + 2 reduced [2Fe-2S]-[ferredoxin] [RHEA:16585]

Pathway: protein lipoylation via endogenous pathway (protein modification) in Nitrospira lenta.
